Organism: Streptomyces kanamyceticus. Proteins placed by automatic annotation (unreviewed entries).

Member: phosphoenolpyruvate carboxykinase (GTP) (EC 4.1.1.32). Genes: pckG (CP970_15680, A0A5J6GCD5)
  oxaloacetate + GTP = phosphoenolpyruvate + GDP + CO2 [RHEA:10388]
Member: fructose-bisphosphatase (EC 3.1.3.11). Genes: glpX (CP970_15365, A0A5J6GE35)
  beta-D-fructose 1,6-bisphosphate + H2O = beta-D-fructose 6-phosphate + phosphate [RHEA:11064]
Member: glucose-6-phosphate isomerase (EC 5.3.1.9). Genes: pgi (CP970_33250, A0A5J6GQ17)
  alpha-D-glucose 6-phosphate = beta-D-fructose 6-phosphate [RHEA:11816]
Member: triose-phosphate isomerase (EC 5.3.1.1). Genes: tpiA (CP970_33235, A0A5J6GJ63)
  D-glyceraldehyde 3-phosphate = dihydroxyacetone phosphate [RHEA:18585]

Pathway: gluconeogenesis (carbohydrate biosynthesis) in Streptomyces kanamyceticus.
